A KEGG organism pathway
Organism: Pampinifervens diazotrophicum (Prokaryotes > Bacteria > Aquificota > Pampinifervens)
Projected from a reference pathway through KEGG orthologs, so not all of it need apply to this organism.
Only part of this genome's gene assignments is listed here.

## Reactions
2,4-Diamino-6-nitrotoluene <=> 2,4-Diamino-6-hydroxylaminotoluene (R08034, EC 1.12.99.6). Catalysed by hydrogenase small subunit: IAE16_05585.

This pathway is Nitrotoluene degradation - Pampinifervens diazotrophicum.
KEGG pathway pdiz00633
Class: Metabolism > Xenobiotics biodegradation and metabolism
